A KEGG organism pathway
Organism: Mercurialis annua (annual mercury) (Eukaryotes > Plants > Eudicots > Spurge family)
Projected from a reference pathway through KEGG orthologs, so not all of it need apply to this organism.
Only part of this genome's gene assignments is listed here.

## Reactions
* Vindoline + Catharanthine <=> 3',4'-Anhydrovinblastine (R05858). Catalysed by peroxidase PRX1: 126664635.
* L-Tryptophan => Tryptamine. L-Tryptophan <=> Tryptamine + CO2 (R00685, EC 4.1.1.105, 4.1.1.28). Catalysed by aromatic-L-amino-acid/L-tryptophan decarboxylase: 126656504, 126671377.

Name of this pathway: Indole alkaloid biosynthesis - Mercurialis annua (annual mercury)
KEGG pathway mean00901
Class: Metabolism > Biosynthesis of other secondary metabolites
